# Lipopolysaccharide biosynthesis - Salipiger sp. CCB-MM3
KEGG pathway yan00540
Organism: Salipiger sp. CCB-MM3 (Prokaryotes > Bacteria > Alphaproteobacteria > Salipiger)
Genes are placed on KEGG's reference pathway by orthology. The organism may not use every step.
Class: Metabolism > Glycan biosynthesis and metabolism

[KDO2-lipid A biosynthesis, Raetz pathway, LpxL-LpxM type (module M00060, partly present)]
1. UDP-N-acetyl-alpha-D-glucosamine => UDP-3-O-(3-hydroxytetradecanoyl)-N-acetylglucosamine. (3R)-3-Hydroxytetradecanoyl-[acyl-carrier protein] + UDP-N-acetyl-alpha-D-glucosamine <=> Acyl-carrier protein + UDP-3-O-(3-hydroxytetradecanoyl)-N-acetylglucosamine (R04567, EC 2.3.1.129). Catalysed by UDP-N-acetylglucosamine acyltransferase: AYJ57_00920.
2. UDP-3-O-(3-hydroxytetradecanoyl)-N-acetylglucosamine => UDP-3-O-(3-hydroxytetradecanoyl)-D-glucosamine. UDP-3-O-(3-hydroxytetradecanoyl)-N-acetylglucosamine + H2O <=> UDP-3-O-(3-hydroxytetradecanoyl)-D-glucosamine + Acetate (R04587, EC 3.5.1.108). Catalysed by UDP-3-O-[3-hydroxymyristoyl] N-acetylglucosamine deacetylase: AYJ57_11620.
3. UDP-3-O-(3-hydroxytetradecanoyl)-D-glucosamine => UDP-2,3-bis(3-hydroxytetradecanoyl)glucosamine. UDP-3-O-(3-hydroxytetradecanoyl)-D-glucosamine + (3R)-3-Hydroxytetradecanoyl-[acyl-carrier protein] <=> UDP-2,3-bis(3-hydroxytetradecanoyl)glucosamine + Acyl-carrier protein (R04550, EC 2.3.1.191). Catalysed by UDP-3-O-[3-hydroxymyristoyl] glucosamine N-acyltransferase: AYJ57_00590.
4. UDP-2,3-bis(3-hydroxytetradecanoyl)glucosamine => Lipid X. UDP-2,3-bis(3-hydroxytetradecanoyl)glucosamine + H2O <=> UMP + Lipid X (R04549, EC 3.6.1.54). Catalysed by UDP-2,3-diacylglucosamine hydrolase: AYJ57_00925.
5. UDP-2,3-bis(3-hydroxytetradecanoyl)glucosamine + Lipid X => Lipid A disaccharide. UDP-2,3-bis(3-hydroxytetradecanoyl)glucosamine + Lipid X <=> UDP + Lipid A disaccharide (R04606, EC 2.4.1.182). Catalysed by lipid-A-disaccharide synthase: AYJ57_00930.
6. Lipid A disaccharide => 2,3,2'3'-Tetrakis(3-hydroxytetradecanoyl)-D-glucosaminyl-1,6-beta-D-glucosamine 1,4'-bisphosphate. ATP + Lipid A disaccharide <=> ADP + 2,3,2'3'-Tetrakis(3-hydroxytetradecanoyl)-D-glucosaminyl-1,6-beta-D-glucosamine 1,4'-bisphosphate (R04657, EC 2.7.1.130). Catalysed by tetraacyldisaccharide 4'-kinase: AYJ57_16495.
7. 2,3,2'3'-Tetrakis(3-hydroxytetradecanoyl)-D-glucosaminyl-1,6-beta-D-glucosamine 1,4'-bisphosphate => 3-Deoxy-D-manno-octulosonyl-lipid IV(A). 2,3,2'3'-Tetrakis(3-hydroxytetradecanoyl)-D-glucosaminyl-1,6-beta-D-glucosamine 1,4'-bisphosphate + CMP-3-deoxy-D-manno-octulosonate <=> 3-Deoxy-D-manno-octulosonyl-lipid IV(A) + CMP (R04658, EC 2.4.99.12). Catalysed by 3-deoxy-D-manno-octulosonic-acid transferase: AYJ57_16500, AYJ57_10505.
8. 3-Deoxy-D-manno-octulosonyl-lipid IV(A) => KDO2-lipid IVA. 3-Deoxy-D-manno-octulosonyl-lipid IV(A) + CMP-3-deoxy-D-manno-octulosonate <=> KDO2-lipid IVA + CMP (R05074, EC 2.4.99.13). Catalysed by 3-deoxy-D-manno-octulosonic-acid transferase: AYJ57_16500, AYJ57_10505.
9. KDO2-lipid IVA => Lauroyl-KDO2-lipid IV(A). Dodecanoyl-[acyl-carrier protein] + KDO2-lipid IVA <=> Lauroyl-KDO2-lipid IV(A) + Acyl-carrier protein (R05146, EC 2.3.1.241). Catalysed by Kdo2-lipid IVA lauroyltransferase/acyltransferase: AYJ57_01535.
10. Lauroyl-KDO2-lipid IV(A) => KDO2-lipid A. Reaction R05075. No gene is listed for this step.

[Further reactions]
  Lipid IVB => Deacyl-lipid IVB. Lipid IVB + H2O <=> Deacyl-lipid IVB + (R)-3-Hydroxymyristic acid (R12198, EC 3.1.1.-). Catalysed by lipid A 3-O-deacylase: AYJ57_15510.
  2,3,2'3'-Tetrakis(3-hydroxytetradecanoyl)-D-glucosaminyl-1,6-beta-D-glucosamine 1,4'-bisphosphate => Deacyl-lipid IVA. 2,3,2'3'-Tetrakis(3-hydroxytetradecanoyl)-D-glucosaminyl-1,6-beta-D-glucosamine 1,4'-bisphosphate + H2O <=> Deacyl-lipid IVA + (R)-3-Hydroxymyristic acid (R12199, EC 3.1.1.-). Catalysed by lipid A 3-O-deacylase: AYJ57_15510.
  D-Arabinose 5-phosphate => 3-Deoxy-D-manno-octulosonate 8-phosphate. 3-Deoxy-D-manno-octulosonate 8-phosphate + Orthophosphate <=> Phosphoenolpyruvate + D-Arabinose 5-phosphate + H2O (R03254, EC 2.5.1.55). Catalysed by 2-dehydro-3-deoxyphosphooctonate aldolase (KDO 8-P synthase): AYJ57_25435.
  3-Deoxy-D-manno-octulosonate => CMP-3-deoxy-D-manno-octulosonate. CTP + 3-Deoxy-D-manno-octulosonate <=> Diphosphate + CMP-3-deoxy-D-manno-octulosonate (R03351, EC 2.7.7.38). Catalysed by 3-deoxy-manno-octulosonate cytidylyltransferase (CMP-KDO synthetase): AYJ57_25440.
  Octadecanoyl-[acyl-carrier protein] + H. pylori KDO2-lipid IVA <=> Stearoyl-KDO2-lipid IVA + Acyl-carrier protein (R12193, EC 2.3.1.-). Catalysed by Kdo2-lipid IVA lauroyltransferase/acyltransferase: AYJ57_01535.
  D-Arabinose 5-phosphate <=> D-Ribulose 5-phosphate (R01530, EC 5.3.1.13). Catalysed by arabinose-5-phosphate isomerase: AYJ57_07315.
  3-Deoxy-D-manno-octulosonyl-lipid IV(A) + CMP-3-deoxy-D-manno-octulosonate <=> Di[3-deoxy-D-manno-octulosonyl]-lipid IV(A) + CMP (R06285, EC 2.4.99.13). Catalysed by 3-deoxy-D-manno-octulosonic-acid transferase: AYJ57_16500, AYJ57_10505.
